AGORA2 Carnobacterium maltaromaticum ATCC 35586: CoA synthesis
Organism: Carnobacterium maltaromaticum ATCC 35586
8 reactions and 6 genes.

1. acyl-carrier protein synthase (ACPS1), EC 2.7.8.7
   apoprotein + CoA → acyl carrier protein + H+ + adenosine 3,5-bismonophosphate(4-)  (cytosol)
   Genes: KQG_RS0112240

2. 2 dehydropantoate 2 reductase (DPRr), EC 1.1.1.169
   2-Dehydropantoate + H+ + NADPH ⇌ NADP+ + (R)-Pantoate  (cytosol)
   Genes: KQG_RS0108575

3. Pantothenate Kinase (PNTK), EC 2.7.1.33
   ATP + (R)-Pantothenate → D-4-Phosphopantothenate + ADP + H+  (cytosol)
   Genes: KQG_RS0105440

4. Phosphopantothenate-Cysteine Ligase (PPNCL3), EC 6.3.2.-, 6.3.2.5
   D-4-Phosphopantothenate + ATP + L-cysteine → N-((R)-4-Phosphopantothenoyl)-L-cysteine + AMP + H+ + Diphosphate  (cytosol)
   Genes: KQG_RS0100260

5. Phosphopantothenoylcysteine Decarboxylase (PPCDC), EC 4.1.1.36
   N-((R)-4-Phosphopantothenoyl)-L-cysteine + H+ → CO2 + Pantetheine 4-phosphate  (cytosol)
   Genes: KQG_RS0100260 and KQG_RS0100260

6. Phosphopantetheine Adenylyltransferase (Ec 2.7.7.3) (PTPAT)
   ATP + H+ + Pantetheine 4-phosphate → Dephospho-CoA + Diphosphate  (cytosol)
   Genes: KQG_RS0117130

7. Dephospho Coenzyme A Kinase (DPCOAK), EC 2.7.1.24
   ATP + Dephospho-CoA → ADP + CoA + H+  (cytosol)
   Genes: KQG_RS0113010

8. (R)-4-Phosphopantothenate:L-Cysteine Ligase Ec:6.3.2.5 (r0671)
   D-4-Phosphopantothenate + CTP + L-cysteine → N-((R)-4-Phosphopantothenoyl)-L-cysteine + CMP + H+ + Diphosphate  (cytosol)
   Genes: KQG_RS0100260